Pathway: Collecting duct acid secretion - Phocoena sinus (vaquita)
KEGG pathway psiu04966
Organism: Phocoena sinus (vaquita) (Eukaryotes > Animals > Mammals > Artiodactyla)
The steps and any description are KEGG's general ones. This genome's genes are matched to them by orthology.
Class: Organismal Systems > Excretory system

Genes
- ATP4A (116744556): potassium-transporting ATPase alpha chain 1 isoform X1 [K01542; EC 7.2.2.19]
- ATP4B (116743261): potassium-transporting ATPase subunit beta [K01543; EC 7.2.2.19]
- ATP6V1A (116753026): V-type proton ATPase catalytic subunit A isoform X1 [K02145; EC 7.1.2.2]
- ATP6V0D2 (116742145): V-type H+-transporting ATPase subunit d [K02146]
- ATP6V0D1 (116743562): V-type H+-transporting ATPase subunit d [K02146]
- ATP6V1B2 (116755681): LOW QUALITY PROTEIN: V-type proton ATPase subunit B, brain isoform [K02147]
- ATP6V1B1 (116764798): V-type proton ATPase subunit B, kidney isoform [K02147]
- ATP6V1C1 (116742525): V-type H+-transporting ATPase subunit C [K02148]
- ATP6V1C2 (116764193): V-type H+-transporting ATPase subunit C [K02148]
- ATP6V1D (116748055): V-type H+-transporting ATPase subunit D [K02149]
- 116755420: V-type H+-transporting ATPase subunit D [K02149]
- ATP6V1E1 (116760545): V-type H+-transporting ATPase subunit E [K02150]
- ATP6V1E2 (116764541): V-type H+-transporting ATPase subunit E [K02150]
- ATP6V1F (116759103): V-type H+-transporting ATPase subunit F [K02151]
- ATP6V1G1 (116755830): V-type H+-transporting ATPase subunit G [K02152]
- ATP6V1G2 (116761823): V-type H+-transporting ATPase subunit G [K02152]
- ATP6V1G3 (116765122): V-type H+-transporting ATPase subunit G [K02152]
- 116749549: V-type H+-transporting ATPase subunit e [K02153]
- ATP6V0E1 (116751496): V-type H+-transporting ATPase subunit e [K02153]
- ATP6V0E2 (116759278): V-type H+-transporting ATPase subunit e [K02153]
- ATP6V0A2 (116738763): V-type proton ATPase 116 kDa subunit a isoform X1 [K02154]
- ATP6V0A1 (116744973): V-type proton ATPase 116 kDa subunit a isoform X1 [K02154]
- TCIRG1 (116758067): V-type proton ATPase 116 kDa subunit a isoform X1 [K02154]
- ATP6V0A4 (116759707): V-type proton ATPase 116 kDa subunit a isoform X1 [K02154]
- ATP6V0C (116740376): V-type H+-transporting ATPase 16kDa proteolipid subunit [K02155]
- SLC4A1 (116746138): band 3 anion transport protein [K06573]
- SLC12A7 (116750697): solute carrier family 12 (potassium/chloride transporter), member 7 [K13627]
- CA2 (116742742): carbonic anhydrase 2 [K18245; EC 4.2.1.1]
